Pathway: Phosphatidylinositol signaling system - Dipodomys merriami (Merriam's kangaroo rat)
KEGG pathway dmer04070
Organism: Dipodomys merriami (Merriam's kangaroo rat) (Eukaryotes > Animals > Mammals > Rodents)
Projected from a reference pathway through KEGG orthologs, so not all of it need apply to this organism.
Only part of this genome's gene assignments is listed here.
Class: Environmental Information Processing > Signal transduction

## Reactions
  1D-myo-Inositol 3-phosphate => myo-Inositol. 1D-myo-Inositol 3-phosphate + H2O <=> myo-Inositol + Orthophosphate (R01187, EC 3.1.3.25). Catalysed by myo-inositol-1(or 4)-monophosphatase: Impa1 (138805814), Impa2 (138832138).
  myo-Inositol + CDP-diacylglycerol => 1-Phosphatidyl-D-myo-inositol. CDP-diacylglycerol + myo-Inositol <=> CMP + 1-Phosphatidyl-D-myo-inositol (R01802, EC 2.7.8.11). Catalysed by CDP-diacylglycerol--inositol 3-phosphatidyltransferase: 138841739.
  1-Phosphatidyl-D-myo-inositol => 1,2-Diacyl-sn-glycerol + Inositol 1-phosphate. 1-Phosphatidyl-D-myo-inositol + H2O <=> Inositol 1-phosphate + 1,2-Diacyl-sn-glycerol (R03332, EC 3.1.4.11). Catalysed by phosphatidylinositol phospholipase C, gamma-1: Plcg1 (138805170); phosphatidylinositol phospholipase C, delta: Plcd4 (138823631), Plcd3 (138830941), Plcd1 (138841643); phosphatidylinositol phospholipase C, beta: 138806839, Plcb2 (138816201), Plcb1 (138816730), Plcb4 (138816731), 138824260; phosphatidylinositol phospholipase C, epsilon: Plce1 (138826145), 138836079; phosphatidylinositol phospholipase C, zeta: Plcz1 (138820123).
  Inositol 1-phosphate => myo-Inositol. Inositol 1-phosphate + H2O <=> myo-Inositol + Orthophosphate (R01185, EC 3.1.3.25). Catalysed by myo-inositol-1(or 4)-monophosphatase: Impa1, Impa2.
  1,2-Diacyl-sn-glycerol => Phosphatidate. ATP + 1,2-Diacyl-sn-glycerol <=> ADP + Phosphatidate (R02240, EC 2.7.1.107). Catalysed by diacylglycerol kinase (ATP): Dgke (138807457), Dgkb (138809542), Dgki (138809833), Dgkd (138821536), Dgkq (138826491), Dgkk (138829414), Dgkh (138830317), Dgkg (138832206), Dgkz (138833940), Dgka (138841744).
  Phosphatidate => CDP-diacylglycerol. CTP + Phosphatidate <=> Diphosphate + CDP-diacylglycerol (R01799, EC 2.7.7.41). Catalysed by phosphatidate cytidylyltransferase: Cds2 (138816750), Cds1 (138821010).
  1-Phosphatidyl-D-myo-inositol => 1-Phosphatidyl-1D-myo-inositol 4-phosphate. ATP + 1-Phosphatidyl-D-myo-inositol <=> ADP + 1-Phosphatidyl-1D-myo-inositol 4-phosphate (R03361, EC 2.7.1.67). Catalysed by phosphatidylinositol 4-kinase A: Pi4ka (138808277); phosphatidylinositol 4-kinase B: 138821537.
  1-Phosphatidyl-1D-myo-inositol 4-phosphate => 1-Phosphatidyl-D-myo-inositol 4,5-bisphosphate. ATP + 1-Phosphatidyl-1D-myo-inositol 4-phosphate <=> ADP + 1-Phosphatidyl-D-myo-inositol 4,5-bisphosphate (R03469, EC 2.7.1.68). Catalysed by 1-phosphatidylinositol-4-phosphate 5-kinase: Pip5k1c (138813894), 138821547, 138827503, Pip5k1b (138836976).
  1-Phosphatidyl-D-myo-inositol 4,5-bisphosphate => D-myo-Inositol 1,4,5-trisphosphate + 1,2-Diacyl-sn-glycerol. 1-Phosphatidyl-D-myo-inositol 4,5-bisphosphate + H2O <=> D-myo-Inositol 1,4,5-trisphosphate + 1,2-Diacyl-sn-glycerol (R03435, EC 3.1.4.11). Catalysed by phosphatidylinositol phospholipase C, gamma-1: Plcg1; phosphatidylinositol phospholipase C, delta: Plcd4, Plcd3, Plcd1; phosphatidylinositol phospholipase C, beta: 138806839, Plcb2, Plcb1, Plcb4, 138824260; phosphatidylinositol phospholipase C, epsilon: Plce1, 138836079; phosphatidylinositol phospholipase C, zeta: Plcz1.
  D-myo-Inositol 1,4,5-trisphosphate => 1D-myo-Inositol 1,4-bisphosphate. D-myo-Inositol 1,4,5-trisphosphate + H2O <=> 1D-myo-Inositol 1,4-bisphosphate + Orthophosphate (R03394, EC 3.1.3.56). Catalysed by inositol polyphosphate 5-phosphatase INPP5A: Inpp5a (138819859).
  1D-myo-Inositol 1,4-bisphosphate => myo-Inositol 4-phosphate. 1D-myo-Inositol 1,3,4-trisphosphate + H2O <=> D-myo-Inositol 3,4-bisphosphate + Orthophosphate (R03427, EC 3.1.3.57). Catalysed by inositol polyphosphate 1-phosphatase: Inpp1 (138809200).
  myo-Inositol 4-phosphate => myo-Inositol. myo-Inositol 4-phosphate + H2O <=> myo-Inositol + Orthophosphate (R01186, EC 3.1.3.25). Catalysed by myo-inositol-1(or 4)-monophosphatase: Impa1, Impa2.
  D-myo-Inositol 1,4,5-trisphosphate => 1D-myo-Inositol 1,3,4,5-tetrakisphosphate. ATP + D-myo-Inositol 1,4,5-trisphosphate <=> ADP + 1D-myo-Inositol 1,3,4,5-tetrakisphosphate (R03433, EC 2.7.1.127). Catalysed by 1D-myo-inositol-triphosphate 3-kinase: Itpka (138816239).
  1D-myo-Inositol 1,3,4,5-tetrakisphosphate => 1D-myo-Inositol 1,3,4-trisphosphate. 1D-myo-Inositol 1,3,4,5-tetrakisphosphate + H2O <=> 1D-myo-Inositol 1,3,4-trisphosphate + Orthophosphate (R03430, EC 3.1.3.56). Catalysed by inositol polyphosphate 5-phosphatase INPP5A: Inpp5a.
  1D-myo-Inositol 1,3,4-trisphosphate => D-myo-Inositol 3,4-bisphosphate. 1D-myo-Inositol 1,4-bisphosphate + H2O <=> myo-Inositol 4-phosphate + Orthophosphate (R03393, EC 3.1.3.57). Catalysed by inositol polyphosphate 1-phosphatase: Inpp1.
  1D-myo-Inositol 1,3,4-trisphosphate => 1D-myo-Inositol 1,3,4,6-tetrakisphosphate. ATP + 1D-myo-Inositol 1,3,4-trisphosphate <=> ADP + 1D-myo-Inositol 1,3,4,6-tetrakisphosphate (R03429, EC 2.7.1.159). Catalysed by inositol-1,3,4-trisphosphate 5/6-kinase / inositol-tetrakisphosphate 1-kinase: Itpk1 (138810496), 138833119.
  1D-myo-Inositol 1,3,4,6-tetrakisphosphate => 1D-myo-Inositol 1,3,4,5,6-pentakisphosphate. ATP + 1D-myo-Inositol 1,3,4,6-tetrakisphosphate <=> ADP + 1D-myo-Inositol 1,3,4,5,6-pentakisphosphate (R03478, EC 2.7.1.140). Catalysed by inositol-polyphosphate multikinase: Ipmk (138826081).
  1D-myo-Inositol 1,3,4,5,6-pentakisphosphate => Phytic acid. Phytic acid + ADP <=> 1D-myo-Inositol 1,3,4,5,6-pentakisphosphate + ATP (R05202, EC 2.7.1.158). Catalysed by inositol-pentakisphosphate 2-kinase: Ippk (138834680).
  Phytic acid => 1-Diphosinositol pentakisphosphate. ATP + Phytic acid <=> ADP + 1-Diphosinositol pentakisphosphate (R05799, EC 2.7.4.24). Catalysed by inositol-hexakisphosphate/diphosphoinositol-pentakisphosphate 1-kinase: Ppip5k1 (138816278), Ppip5k2 (138832860).
  5-PP-InsP5 => 1D-myo-Inositol 1,5-bis(diphosphate) 2,3,4,6-tetrakisphosphate. ATP + 5-PP-InsP5 <=> ADP + 1D-myo-Inositol 1,5-bis(diphosphate) 2,3,4,6-tetrakisphosphate (R08964, EC 2.7.4.24). Catalysed by inositol-hexakisphosphate/diphosphoinositol-pentakisphosphate 1-kinase: Ppip5k1, Ppip5k2.
  1D-myo-Inositol 1,3,4-trisphosphate => D-myo-Inositol 1,3-bisphosphate. 1D-myo-Inositol 1,3,4-trisphosphate + H2O <=> D-myo-Inositol 1,3-bisphosphate + Orthophosphate (R10950, EC 3.1.3.66). Catalysed by inositol polyphosphate-4-phosphatase: Inpp4a (138804293), 138825022, Inpp4b (138826842).
  D-myo-Inositol 1,3-bisphosphate => Inositol 1-phosphate. D-myo-Inositol 1,3-bisphosphate + H2O <=> Inositol 1-phosphate + Orthophosphate (R03330, EC 3.1.3.64). Catalysed by myotubularin: Mtm1 (138840014).
  1D-myo-Inositol 1,3,4,5-tetrakisphosphate => 1D-myo-Inositol 1,3,4,5,6-pentakisphosphate. ATP + 1D-myo-Inositol 1,3,4,5-tetrakisphosphate <=> ADP + 1D-myo-Inositol 1,3,4,5,6-pentakisphosphate (R10953, EC 2.7.1.151). Catalysed by inositol-polyphosphate multikinase: Ipmk.
  D-myo-Inositol 1,4,5-trisphosphate => 1D-myo-Inositol 1,4,5,6-tetrakisphosphate. ATP + D-myo-Inositol 1,4,5-trisphosphate <=> ADP + 1D-myo-Inositol 1,4,5,6-tetrakisphosphate (R05800, EC 2.7.1.151). Catalysed by inositol-polyphosphate multikinase: Ipmk.
  1D-myo-Inositol 1,4,5,6-tetrakisphosphate => 1D-myo-Inositol 1,3,4,5,6-pentakisphosphate. ATP + 1D-myo-Inositol 1,4,5,6-tetrakisphosphate <=> ADP + 1D-myo-Inositol 1,3,4,5,6-pentakisphosphate (R05801, EC 2.7.1.151). Catalysed by inositol-polyphosphate multikinase: Ipmk.
  1-Phosphatidyl-D-myo-inositol 4,5-bisphosphate => 1-Phosphatidyl-1D-myo-inositol 4-phosphate. 1-Phosphatidyl-D-myo-inositol 4,5-bisphosphate + H2O <=> 1-Phosphatidyl-1D-myo-inositol 4-phosphate + Orthophosphate (R04404, EC 3.1.3.36). Catalysed by inositol polyphosphate 5-phosphatase INPP5B/F: Inpp5b (138817996), Ocrl (138840075); inositol polyphosphate 5-phosphatase INPP5E: Inpp5e (138822303); synaptojanin: Synj2 (138819119), Synj1 (138832487).
  1-Phosphatidyl-1D-myo-inositol 4-phosphate => 1-Phosphatidyl-1D-myo-inositol 3,4-bisphosphate. ATP + 1-Phosphatidyl-1D-myo-inositol 4-phosphate <=> ADP + 1-Phosphatidyl-1D-myo-inositol 3,4-bisphosphate (R05795, EC 2.7.1.154). Catalysed by phosphatidylinositol-4-phosphate 3-kinase: Pik3c2g (138820014), Pik3c2a (138834079), Pik3c2b (138841143); phosphoinositide-3-kinase regulatory subunit alpha/beta/delta: Pik3r3 (138803392), Pik3r2 (138817677), Pik3r1 (138832963).
  1-Phosphatidyl-1D-myo-inositol 3,4-bisphosphate => 1-Phosphatidyl-1D-myo-inositol 3-phosphate. D-myo-Inositol 3,4-bisphosphate + H2O <=> 1D-myo-Inositol 3-phosphate + Orthophosphate (R04372, EC 3.1.3.66). Catalysed by inositol polyphosphate-4-phosphatase: Inpp4a, 138825022, Inpp4b.
  1-Phosphatidyl-1D-myo-inositol 3-phosphate => 1-Phosphatidyl-D-myo-inositol. 1-Phosphatidyl-1D-myo-inositol 3-phosphate + H2O <=> 1-Phosphatidyl-D-myo-inositol + Orthophosphate (R03363, EC 3.1.3.64, 3.1.3.67). Catalysed by myotubularin: Mtm1; phosphatidylinositol-3,4,5-trisphosphate 3-phosphatase and dual-specificity protein phosphatase PTEN: Pten (138825871).
  1-Phosphatidyl-D-myo-inositol => 1-Phosphatidyl-1D-myo-inositol 3-phosphate. ATP + 1-Phosphatidyl-D-myo-inositol <=> ADP + 1-Phosphatidyl-1D-myo-inositol 3-phosphate (R03362, EC 2.7.1.137, 2.7.1.154). Catalysed by phosphatidylinositol 3-kinase: Pik3c3 (138832024); phosphatidylinositol-4-phosphate 3-kinase: Pik3c2g, Pik3c2a, Pik3c2b; phosphoinositide-3-kinase regulatory subunit alpha/beta/delta: Pik3r3, Pik3r2, Pik3r1.
  1-Phosphatidyl-1D-myo-inositol 3-phosphate => 1-Phosphatidyl-1D-myo-inositol 3,5-bisphosphate. ATP + 1-Phosphatidyl-1D-myo-inositol 3-phosphate <=> ADP + 1-Phosphatidyl-1D-myo-inositol 3,5-bisphosphate (R05802, EC 2.7.1.150). Catalysed by 1-phosphatidylinositol-3-phosphate 5-kinase: Pikfyve (138824467).
  1-Phosphatidyl-1D-myo-inositol 3,5-bisphosphate => 1-Phosphatidyl-1D-myo-inositol 5-phosphate. 1-Phosphatidyl-1D-myo-inositol 3,5-bisphosphate + H2O <=> 1-Phosphatidyl-1D-myo-inositol 5-phosphate + Orthophosphate (R10928, EC 3.1.3.95). Catalysed by myotubularin: Mtm1; myotubularin-related protein 1/2: Mtmr1 (138840012), 138841306; myotubularin-related protein 3/4: Mtmr3 (138808385), Mtmr4 (138830593); myotubularin-related protein 6/7/8: Mtmr6 (138814159), Mtmr7 (138823221), Mtmr8 (138839518).
  1-Phosphatidyl-1D-myo-inositol 5-phosphate => 1-Phosphatidyl-D-myo-inositol 4,5-bisphosphate. ATP + 1-Phosphatidyl-1D-myo-inositol 5-phosphate <=> ADP + 1-Phosphatidyl-D-myo-inositol 4,5-bisphosphate (R05803, EC 2.7.1.149). Catalysed by 1-phosphatidylinositol-5-phosphate 4-kinase: Pip4k2c (138803451), Pip4k2a (138805634), Pip4k2b (138831080).
  1-Phosphatidyl-D-myo-inositol 4,5-bisphosphate => Phosphatidylinositol-3,4,5-trisphosphate. ATP + 1-Phosphatidyl-D-myo-inositol 4,5-bisphosphate <=> ADP + Phosphatidylinositol-3,4,5-trisphosphate (R04545, EC 2.7.1.153). Catalysed by phosphatidylinositol-4,5-bisphosphate 3-kinase catalytic subunit alpha/beta/delta: Pik3ca (138806468), Pik3cb (138816015), 138827160, Pik3cd (138838149); phosphoinositide-3-kinase regulatory subunit alpha/beta/delta: Pik3r3, Pik3r2, Pik3r1.
  Phosphatidylinositol-3,4,5-trisphosphate => 1-Phosphatidyl-D-myo-inositol 4,5-bisphosphate. Phosphatidylinositol-3,4,5-trisphosphate + H2O <=> 1-Phosphatidyl-D-myo-inositol 4,5-bisphosphate + Orthophosphate (R04513, EC 3.1.3.67). Catalysed by phosphatidylinositol-3,4,5-trisphosphate 3-phosphatase and dual-specificity protein phosphatase PTEN: Pten.
  1-Phosphatidyl-D-myo-inositol 4,5-bisphosphate => 1-Phosphatidyl-1D-myo-inositol 5-phosphate. 1-Phosphatidyl-D-myo-inositol 4,5-bisphosphate + H2O <=> 1-Phosphatidyl-1D-myo-inositol 5-phosphate + Orthophosphate (R08981, EC 3.1.3.78). Catalysed by phosphatidylinositol-4,5-bisphosphate 4-phosphatase: Pip4p2 (138805846), Pip4p1 (138828501).
  Phosphatidylinositol-3,4,5-trisphosphate => 1-Phosphatidyl-1D-myo-inositol 3,4-bisphosphate. Phosphatidylinositol-3,4,5-trisphosphate + H2O <=> 1-Phosphatidyl-1D-myo-inositol 3,4-bisphosphate + Orthophosphate (R09827, EC 3.1.3.36, 3.1.3.86). Catalysed by inositol polyphosphate 5-phosphatase INPP5B/F: Inpp5b, Ocrl; phosphatidylinositol-3,4,5-trisphosphate 5-phosphatase 1: Inpp5d (138822039); phosphatidylinositol-3,4,5-trisphosphate 5-phosphatase 2: Inppl1 (138836433); inositol polyphosphate 5-phosphatase INPP5E: Inpp5e; synaptojanin: Synj2, Synj1.
  1-Phosphatidyl-1D-myo-inositol 3,4-bisphosphate => 1-Phosphatidyl-1D-myo-inositol 4-phosphate. 1-Phosphatidyl-1D-myo-inositol 3,4-bisphosphate + H2O <=> 1-Phosphatidyl-1D-myo-inositol 4-phosphate + Orthophosphate (R06875, EC 3.1.3.64). Catalysed by myotubularin: Mtm1.
  1-Phosphatidyl-1D-myo-inositol 4-phosphate => 1,2-Diacyl-sn-glycerol + 1D-myo-Inositol 1,4-bisphosphate. 1-Phosphatidyl-1D-myo-inositol 4-phosphate + H2O <=> 1D-myo-Inositol 1,4-bisphosphate + 1,2-Diacyl-sn-glycerol (R10952, EC 3.1.4.11). Catalysed by phosphatidylinositol phospholipase C, gamma-1: Plcg1; phosphatidylinositol phospholipase C, delta: Plcd4, Plcd3, Plcd1; phosphatidylinositol phospholipase C, beta: 138806839, Plcb2, Plcb1, Plcb4, 138824260; phosphatidylinositol phospholipase C, epsilon: Plce1, 138836079; phosphatidylinositol phospholipase C, zeta: Plcz1.
  1-Phosphatidyl-1D-myo-inositol 4-phosphate => 1-Phosphatidyl-D-myo-inositol. 1-Phosphatidyl-1D-myo-inositol 4-phosphate + H2O <=> 1-Phosphatidyl-D-myo-inositol + Orthophosphate (R11680, EC 3.1.3.-). Catalysed by phosphatidylinositol 4-phosphatase: Sacm1l (138824027); phosphatidylinositol 4-phosphatase: Inpp5f (138803937).
  1-Phosphatidyl-D-myo-inositol => 1-Phosphatidyl-1D-myo-inositol 5-phosphate. ATP + 1-Phosphatidyl-D-myo-inositol <=> ADP + 1-Phosphatidyl-1D-myo-inositol 5-phosphate (R10951, EC 2.7.1.150). Catalysed by 1-phosphatidylinositol-3-phosphate 5-kinase: Pikfyve.

## Other genes on the map
  Calml5 (138806203): calmodulin-like protein 5 [K02183]
  138812888: calmodulin-1 [K02183]
  Calm2 (138829260): calmodulin-2 isoform X1 [K02183]
  Calm1 (138831492): calmodulin-1 [K02183]
  Prkca (138807392): classical protein kinase C alpha type [K02677; EC 2.7.11.13]
  138816317: inositol 1,4,5-triphosphate receptor type 1 [K04958]
  Itpr1 (138824767): inositol 1,4,5-triphosphate receptor type 1 [K04958]
  Itpr2 (138819987): inositol 1,4,5-triphosphate receptor type 2 [K04959]
  Bpnt2 (138805739): Golgi-resident PAP phosphatase [K15759; EC 3.1.3.7]
  Prkcb (138815053): classical protein kinase C beta type [K19662; EC 2.7.11.13]
  Prkcg (138812658): classical protein kinase C gamma type [K19663; EC 2.7.11.13]
